Fatty acid beta-oxidation in Marinobacterium iners DSM 11526

Class: Lipid metabolism. Proteins placed by automatic annotation (unreviewed entries).

Member: 3-hydroxyacyl-CoA dehydrogenase (EC 1.1.1.35). Genes: SAMN02745729_12719 (A0A1H4H497)
  a (3S)-3-hydroxyacyl-CoA + NAD(+) = a 3-oxoacyl-CoA + NADH + H(+) [RHEA:22432]
